L-proline biosynthesis in Novosphingobium malaysiense

Class: Amino-acid biosynthesis. Proteins placed by automatic annotation (unreviewed entries).

Sub-pathway: L-glutamate 5-semialdehyde from L-glutamate
Step 1 of 2: glutamate 5-kinase (EC 2.7.2.11). Genes: proB (LK12_14715, A0A0B1ZMZ0)
  L-glutamate + ATP = L-glutamyl 5-phosphate + ADP [RHEA:14877]
Step 2 of 2: glutamate-5-semialdehyde dehydrogenase (EC 1.2.1.41). Genes: proA (LK12_21555, A0A0B1ZKH7)
  L-glutamate 5-semialdehyde + phosphate + NADP(+) = L-glutamyl 5-phosphate + NADPH + H(+) [RHEA:19541]

Sub-pathway: L-proline from L-glutamate 5-semialdehyde
Step 1 of 1: pyrroline-5-carboxylate reductase (EC 1.5.1.2). Genes: proC (LK12_14740, A0A0B1ZMV9)
  L-proline + NAD(+) = (S)-1-pyrroline-5-carboxylate + NADH + 2 H(+) [RHEA:14105]
  L-proline + NADP(+) = (S)-1-pyrroline-5-carboxylate + NADPH + 2 H(+) [RHEA:14109]
